Organism: Glycomyces buryatensis. Proteins placed by automatic annotation (unreviewed entries).

Member: ribonucleoside-diphosphate reductase (EC 1.17.4.1). Genes: FAB82_16515 (A0A4S8Q693), FAB82_16520 (A0A4S8QGM4)
  a 2'-deoxyribonucleoside 5'-diphosphate + [thioredoxin]-disulfide + H2O = a ribonucleoside 5'-diphosphate + [thioredoxin]-dithiol [RHEA:23252]

Pathway: DNA replication (genetic information processing) in Glycomyces buryatensis.
